# Vesicle trafficking > Golgi-ER retrograde trafficking > vesicle tethering > DSL1 tethering complex > component MIP2

Organism: Utricularia gibba
Source: MapMan bin assignment (PLAZA 5.0)

Genes assigned to this bin (1):
- unitig_0.g2452

Identifier: 22.2.3.2.3
Parent bin: Vesicle trafficking > Golgi-ER retrograde trafficking > vesicle tethering > DSL1 tethering complex
